Organism: Acetilactobacillus jinshanensis. Proteins placed by automatic annotation (unreviewed entries).

Sub-pathway: CoA from (R)-pantothenate
Step 1 of 5: pantothenate kinase (EC 2.7.1.33). Genes: coaA (ELX58_01155, A0A4P6ZJT7)
  (R)-pantothenate + ATP = (R)-4'-phosphopantothenate + ADP + H(+) [RHEA:16373]
Step 3 of 5: phosphopantothenoylcysteine decarboxylase (EC 4.1.1.36); phosphopantothenate--cysteine ligase (CTP) (EC 6.3.2.5). Genes: coaBC (ELX58_05670, A0A4P6ZLQ6)
  N-[(R)-4-phosphopantothenoyl]-L-cysteine + H(+) = (R)-4'-phosphopantetheine + CO2 [RHEA:16793]
  (R)-4'-phosphopantothenate + L-cysteine + CTP = N-[(R)-4-phosphopantothenoyl]-L-cysteine + CMP + diphosphate + H(+) [RHEA:19397]
Step 4 of 5: pantetheine-phosphate adenylyltransferase (EC 2.7.7.3). Genes: coaD (ELX58_01885, A0A4P6ZKG5)
  (R)-4'-phosphopantetheine + ATP + H(+) = 3'-dephospho-CoA + diphosphate [RHEA:19801]
Step 5 of 5: dephospho-CoA kinase (EC 2.7.1.24). Genes: coaE (ELX58_05945, A0A4P6ZM72)
  3'-dephospho-CoA + ATP = ADP + CoA + H(+) [RHEA:18245]

Pathway: coenzyme A biosynthesis (cofactor biosynthesis) in Acetilactobacillus jinshanensis.
